Klebsiella sp. LTGPAF-6F

Carbohydrate-active enzymes of this genome, by CAZy family (locus or protein name [GenBank protein]).
Taxonomy ID: 1905288
Lineage: cellular organisms; Bacteria; Pseudomonadati; Pseudomonadota; Gammaproteobacteria; Enterobacterales; Enterobacteriaceae; Klebsiella; unclassified Klebsiella
Glycoside Hydrolases (GH) in 97 proteins; GlycosylTransferases (GT) in 50 proteins; Polysaccharide Lyases (PL) in 7 proteins; Carbohydrate Esterases (CE) in 5 proteins; Auxiliary Activitys (AA) in 1 proteins; Carbohydrate-Binding Modules (CBM) in 21 proteins

GH1
  BJF97_19840 [AOV13159.1]
  BJF97_22850 [AOV13704.1]
  BJF97_24650 [AOV14046.1]
  BJF97_16115 [AOV12481.1]
  BJF97_23945 [AOV13911.1]
  BJF97_21340 [AOV13435.1]
  BJF97_07725 [AOV10924.1]
  BJF97_09575 [AOV11265.1]
  BJF97_22935 [AOV13721.1]
GH2
  BJF97_15605 (LacZ) [AOV12388.1]
  BJF97_25430 [AOV14193.1]
  BJF97_31405 (LacZ) [AOV15529.1]
GH3
  BJF97_19795 [AOV15027.1]
  BJF97_12705 [AOV11850.1]
  BJF97_17630 [AOV12753.1]
  BJF97_11655 [AOV14949.1]
GH4
  BJF97_10785 [AOV11490.1]
  BJF97_12560 [AOV11821.1]
  BJF97_03640 [AOV10169.1]
  BJF97_31885 [AOV15633.1]
  BJF97_28260 [AOV14724.1]
  BJF97_28645 [AOV14795.1]
GH5+CBM35
  BJF97_22940 [AOV13722.1]
GH8
  BJF97_27545 [AOV14587.1]
  BJF97_27600 [AOV14598.1]
GH13
  BJF97_27820 [AOV14640.1]
  BJF97_16360 [AOV12524.1]
  BJF97_31875 [AOV15631.1]
  BJF97_14655 [AOV12213.1]
  BJF97_03650 [AOV10171.1]
  BJF97_31870 [AOV15630.1]
  BJF97_18325 [AOV12883.1]
GH18
  BJF97_12390 [AOV11788.1]
GH18+CBM5
  BJF97_04780 [AOV10379.1]
GH19
  BJF97_12025 [AOV11720.1]
  BJF97_22165 [AOV13585.1]
GH19+CBM73
  BJF97_05805 [AOV10575.1]
GH23
  BJF97_01740 [AOV09823.1]
  BJF97_21655 [AOV13495.1]
  BJF97_04640 [AOV10351.1]
  BJF97_17650 (EmtA) [AOV12757.1]
  BJF97_24945 [AOV14103.1]
GH23+CBM50+CBM50
  BJF97_05950 [AOV10596.1]
GH24
  BJF97_09815 [AOV11308.1]
  BJF97_27485 [AOV14575.1]
GH28
  BJF97_06545 [AOV10699.1]
  BJF97_07630 [AOV10905.1]
  BJF97_21360 [AOV13439.1]
GH31
  BJF97_28310 [AOV14733.1]
  BJF97_09605 [AOV11271.1]
GH32
  BJF97_24035 [AOV13928.1]
  BJF97_07980 [AOV10971.1]
  BJF97_07750 [AOV10928.1]
  BJF97_00415 [AOV09593.1]
GH36
  BJF97_00315 [AOV09577.1]
GH37
  BJF97_17645 [AOV12756.1]
  BJF97_27475 [AOV14573.1]
GH42
  BJF97_07225 [AOV10830.1]
  BJF97_03465 [AOV10136.1]
GH43
  BJF97_05300 [AOV10480.1]
GH43+CBM91
  BJF97_25085 [AOV14129.1]
  BJF97_00195 [AOV09554.1]
  BJF97_25520 [AOV14210.1]
  BJF97_13160 [AOV11929.1]
GH53
  BJF97_07220 [AOV10829.1]
GH63
  BJF97_25455 [AOV14198.1]
GH77
  BJF97_26860 [AOV14456.1]
GH78
  BJF97_14175 [AOV12121.1]
GH88
  BJF97_00220 [AOV09559.1]
  BJF97_10680 [AOV11469.1]
GH91
  BJF97_00430 (fragment) [AOV09595.1]
  BJF97_07970 [AOV10969.1]
GH102
  BJF97_23590 [AOV13844.1]
GH103
  BJF97_22765 [AOV13688.1]
GH105
  BJF97_18170 [AOV12856.1]
  BJF97_21370 [AOV13441.1]
GH108
  BJF97_13375 [AOV11967.1]
  BJF97_04770 [AOV10377.1]
GH127
  BJF97_27890 [AOV14653.1]
GH172
  BJF97_07975 [AOV10970.1]
GH186
  BJF97_11430 (MdoG) [AOV11609.1]
  BJF97_13840 (MdoD) [AOV12057.1]
GHnc
  BJF97_02705 [AOV09998.1]
  BJF97_18890 [AOV12981.1]
  BJF97_27815 [AOV14639.1]
  BJF97_18485 [AOV12913.1]
  BJF97_29310 [AOV15151.1]
  BJF97_02135 [AOV09899.1]
  BJF97_02165 [AOV09905.1]
  BJF97_31835 [AOV15623.1]
  BJF97_11605 [AOV11643.1]
GT2
  BJF97_19400 [AOV13077.1]
  BJF97_27190 [AOV14517.1]
  BJF97_27560 (BcsA) [AOV14590.1]
  BJF97_19325 [AOV13063.1]
  BJF97_28085 [AOV14692.1]
  BJF97_19405 [AOV13078.1]
  BJF97_28010 [AOV14677.1]
  BJF97_06100 [AOV10623.1]
  BJF97_11435 [AOV11610.1]
  BJF97_28075 [AOV14690.1]
  BJF97_18400 [AOV12898.1]
  BJF97_27265 [AOV14532.1]
  BJF97_27620 [AOV14602.1]
GT4
  BJF97_06090 [AOV10621.1]
  BJF97_10605 [AOV11456.1]
  BJF97_28070 [AOV14689.1]
  BJF97_06095 [AOV10622.1]
  BJF97_19320 [AOV13062.1]
  BJF97_28065 [AOV14688.1]
GT4+GT2
  BJF97_02020 [AOV09877.1]
GT5
  BJF97_26905 [AOV14465.1]
GT9
  BJF97_28035 [AOV14682.1]
  BJF97_28060 [AOV14687.1]
  BJF97_28030 [AOV14681.1]
  BJF97_28050 [AOV14685.1]
  BJF97_12340 [AOV11778.1]
GT19
  BJF97_05785 [AOV10571.1]
GT20
  BJF97_18185 [AOV12859.1]
GT26
  BJF97_00900 [AOV09679.1]
GT28
  BJF97_05200 [AOV10460.1]
GT30
  BJF97_28080 [AOV14691.1]
GT35
  BJF97_26900 [AOV14464.1]
  BJF97_26865 [AOV14457.1]
GT51
  BJF97_26025 [AOV14304.1]
  BJF97_05615 [AOV10538.1]
  BJF97_21490 [AOV13464.1]
  BJF97_26820 [AOV14451.1]
GT56
  BJF97_00890 [AOV09677.1]
GT73
  BJF97_28040 [AOV14683.1]
GT83
  BJF97_27250 [AOV14529.1]
GT111+GT8
  BJF97_19335 [AOV13065.1]
GT119
  BJF97_05195 [AOV10459.1]
  BJF97_08545 [AOV11077.1]
GT120
  BJF97_00895 [AOV09678.1]
GT121
  BJF97_28045 [AOV14684.1]
  BJF97_21445 [AOV13456.1]
GT130
  BJF97_19395 [AOV13076.1]
GTnc
  BJF97_19390 [AOV13075.1]
PL2
  BJF97_11110 [AOV11549.1]
PL9
  BJF97_28845 [AOV14832.1]
PL17
  BJF97_17790 [AOV12782.1]
PL22
  BJF97_24060 [AOV13933.1]
  BJF97_24025 [AOV13926.1]
PL38
  BJF97_17785 [AOV12781.1]
  BJF97_17760 [AOV15005.1]
CE4
  BJF97_11050 [AOV11539.1]
CE8
  BJF97_13980 [AOV14971.1]
  BJF97_09275 [AOV11206.1]
CE9
  BJF97_08710 [AOV11103.1]
CE11
  BJF97_05230 [AOV10466.1]
AA10+CBM73
  BJF97_03675 [AOV10176.1]
CBM34+GH13
  BJF97_06780 [AOV10745.1]
CBM41+CBM48+GH13
  BJF97_05595 [AOV10534.1]
CBM48+GH13
  BJF97_26920 [AOV14468.1]
  BJF97_26915 [AOV14467.1]
  BJF97_14660 [AOV12214.1]
  BJF97_14650 [AOV12212.1]
CBM50
  BJF97_20175 [AOV13221.1]
  BJF97_18080 [AOV12838.1]
  BJF97_23275 (NlpD) [AOV13785.1]
  BJF97_24525 [AOV14021.1]
  BJF97_14880 [AOV12253.1]